Mycolic acid biosynthesis - Aeromonas dhakensis
KEGG pathway adh00074
Organism: Aeromonas dhakensis (Prokaryotes > Bacteria > other Gammaproteobacteria > Aeromonas)
Projected from a reference pathway through KEGG orthologs, so not all of it need apply to this organism.
Class: Metabolism > Lipid metabolism

Reactions
- Malonyl-CoA + Acyl-carrier protein => Malonyl-[acyl-carrier protein]. Malonyl-CoA + Acyl-carrier protein <=> CoA + Malonyl-[acyl-carrier protein] (R01626, EC 2.3.1.39). Catalysed by [acyl-carrier-protein] S-malonyltransferase: fabD (CK627_15015).
- Apo-[acyl-carrier protein] => Acyl-carrier protein. CoA + Apo-[acyl-carrier protein] <=> Adenosine 3',5'-bisphosphate + Acyl-carrier protein (R01625, EC 2.7.8.7). Catalysed by enterobactin synthetase component D / holo-[acyl-carrier protein] synthase: CK627_13655.

Other genes on the map
- CK627_08740: acyl carrier protein [K02078]
- CK627_08745: acyl carrier protein [K02078]
- CK627_15025: acyl carrier protein [K02078]
